Pathway: Arginine biosynthesis - Neobacillus oceani
KEGG pathway noce00220
Organism: Neobacillus oceani (Prokaryotes > Bacteria > Bacilli > Neobacillus)
Derived from the reference map by orthology, which does not show that the pathway is active here.
Only part of this genome's gene assignments is listed here.
Class: Metabolism > Amino acid metabolism

## Ornithine-ammonia cycle (module M00978, partly present)
1) Ammonia => L-Glutamine. ATP + L-Glutamate + Ammonia <=> ADP + Orthophosphate + L-Glutamine (R00253, EC 6.3.1.2). Catalysed by glutamine synthetase: glnA (V1499_09780).
2) L-Glutamine => Carbamoyl phosphate. 2 ATP + L-Glutamine + HCO3- + H2O <=> 2 ADP + Orthophosphate + L-Glutamate + Carbamoyl phosphate (R00575, EC 6.3.5.5). Catalysed by carbamoyl-phosphate synthase large subunit: carB (V1499_09070).
3) Carbamoyl phosphate => L-Citrulline. Carbamoyl phosphate + L-Ornithine <=> Orthophosphate + L-Citrulline (R01398, EC 2.1.3.3). Catalysed by ornithine carbamoyltransferase: argF (V1499_03615).
4) L-Citrulline => N-(L-Arginino)succinate. Reaction R01954.
5) N-(L-Arginino)succinate => L-Arginine. N-(L-Arginino)succinate <=> Fumarate + L-Arginine (R01086, EC 4.3.2.1). Catalysed by argininosuccinate lyase: argH (V1499_03625).
6) L-Arginine => CO2 + Ammonia. Reaction R13308.

## Further reactions
N-Acetyl-L-glutamate => N-Acetyl-L-glutamate 5-phosphate. ATP + N-Acetyl-L-glutamate <=> ADP + N-Acetyl-L-glutamate 5-phosphate (R02649, EC 2.7.2.8). Catalysed by acetylglutamate kinase: argB (V1499_03605).
N-Acetyl-L-glutamate 5-phosphate => N-Acetyl-L-glutamate 5-semialdehyde. N-Acetyl-L-glutamate 5-semialdehyde + Orthophosphate + NADP+ <=> N-Acetyl-L-glutamate 5-phosphate + NADPH + H+ (R03443, EC 1.2.1.38). Catalysed by N-acetyl-gamma-glutamyl-phosphate reductase: argC (V1499_03595).
L-Arginine => L-Ornithine + Urea. L-Arginine + H2O <=> L-Ornithine + Urea (R00551, EC 3.5.3.1). Catalysed by arginase: rocF (V1499_01045).
L-Glutamate <=> Ammonia. L-Glutamate + NADP+ + H2O <=> 2-Oxoglutarate + Ammonia + NADPH + H+ (R00248, EC 1.4.1.4). Catalysed by glutamate dehydrogenase (NADP+): gdhA (V1499_22465).
L-Glutamine => Ammonia. L-Glutamine + H2O <=> L-Glutamate + Ammonia (R00256, EC 3.5.1.2, 6.3.5.5). Catalysed by glutaminase: glsA (V1499_03355); carbamoyl-phosphate synthase large subunit: carB; phosphoribosylformylglycinamidine synthase subunit PurQ / glutaminase: purQ (V1499_00085).

## Modules complete in this genome
Ornithine biosynthesis, glutamate => ornithine (M00028)
